Organism: Corythaixoides concolor. Proteins placed by automatic annotation (unreviewed entries).

Sub-pathway: succinyl-CoA from propanoyl-CoA
Step 1 of 3: propionyl-CoA carboxylase (EC 6.4.1.3). Genes: Pcca (CORCON_R04339, A0A7L0FUZ0)
  propanoyl-CoA + hydrogencarbonate + ATP = (S)-methylmalonyl-CoA + ADP + phosphate + H(+) [RHEA:23720]
  butanoyl-CoA + hydrogencarbonate + ATP = (2S)-ethylmalonyl-CoA + ADP + phosphate + H(+) [RHEA:59520]

Pathway: propanoyl-CoA degradation (metabolic intermediate metabolism) in Corythaixoides concolor.
